UDP-D-xylose biosynthesis

Organism: Eucalyptus grandis
Source: Plant Reactome R-EGR-1119563

Inferred computationally, by protein orthology, from the curated rice pathway; names of forms and residue numbers follow that pathway's proteins.

Parent pathway: Carbohydrate metabolism

Steps:

Step 1. UDP-glucuronate decarboxylase
UDP-GlcA => UDP-Xyl + CO2
Takes place in: cytosol
Enzyme or catalyst: UDP-glucuronate decarboxylase., UDP-glucuronate decarboxylase activity (EC 4.1.1.35)
Where:
  UDP-GlcA = UDP-alpha-D-glucuronate(3-)
  UDP-Xyl = UDP-alpha-D-xylose(2-)
  UDP-glucuronate decarboxylase. = any of LOC104454284, Homologues of UDP-D-apiose/UDP-D-xylose synthase (LOC_Os01g73790)
  Homologues of UDP-D-apiose/UDP-D-xylose synthase (LOC_Os01g73790) = any of LOC104421249, LOC104434023

Participating genes (3): LOC104421249, LOC104434023, LOC104454284